Enterobactin biosynthesis in Mesorhizobium waimense

Class: Siderophore biosynthesis. Proteins placed by automatic annotation (unreviewed entries).

Member. Genes: D3227_38115 (A0A3A5JSQ7)
  apo-[peptidyl-carrier protein] + CoA = holo-[peptidyl-carrier protein] + adenosine 3',5'-bisphosphate + H(+) [RHEA:46228]
  apo-[aryl-carrier protein] + CoA = holo-[aryl-carrier protein] + adenosine 3',5'-bisphosphate + H(+) [RHEA:48404]
